Organism: Steccherinum ochraceum. Proteins placed by automatic annotation (unreviewed entries).

Sub-pathway: S-adenosyl-L-methionine from L-methionine
Step 1 of 1: methionine adenosyltransferase (EC 2.5.1.6). Genes: SAM2 (EIP91_004146, A0A4R0RUH9)
  L-methionine + ATP + H2O = S-adenosyl-L-methionine + phosphate + diphosphate [RHEA:21080]

Not placed at a step:
Other members. Genes: EIP91_008399 (A0A4R0RGL4)

Pathway: S-adenosyl-L-methionine biosynthesis (amino-acid biosynthesis) in Steccherinum ochraceum.
